Organism: Triticum turgidum
Source: MapMan bin assignment (PLAZA 5.0)

Citrate synthase (2):
TRITD6Bv1G074910, TRITD6Av1G069490

Aconitase (8):
TRITD3Av1G089530, TRITD3Bv1G092250, TRITD4Bv1G189140, TRITD5Av1G242090, TRITD6Av1G221580, TRITD6Bv1G222290, TRITD7Av1G079620, TRITD7Bv1G054590

Isocitrate dehydrogenase heterodimer (8):
TRITD2Av1G205640, TRITD2Av1G287480, TRITD2Bv1G168690, TRITD2Bv1G256380, TRITD6Av1G110200, TRITD6Av1G129900, TRITD6Bv1G104630, TRITD6Bv1G122650

2-oxoglutarate dehydrogenase complex (11):
TRITD2Bv1G024910, TRITD2Bv1G141380, TRITD2Av1G170030, TRITD1Bv1G056570, TRITD4Bv1G023950, TRITD4Av1G180870, TRITD1Av1G043470, TRITD2Av1G018820, TRITD2Av1G009320, TRITD1Bv1G025160, TRITD2Bv1G012710

Succinyl-CoA ligase heterodimer (4):
TRITD2Av1G064610, TRITD2Bv1G078290, TRITD6Av1G144700, TRITD6Bv1G133980

Succinate dehydrogenase complex (27):
TRITD2Av1G292820 TRITD2Bv1G092240 TRITD3Av1G257600 TRITD7Av1G168140 TRITD5Av1G221120 TRITD2Av1G157390 TRITD2Av1G087220 TRITD3Bv1G250460 TRITD4Av1G243620 TRITD7Av1G164560 TRITD2Av1G292730 TRITD5Bv1G118160 TRITD7Bv1G125470 TRITD5Av1G210000 TRITD1Av1G153380 TRITD2Av1G139820 TRITD5Bv1G121140 TRITD2Av1G182050 TRITD7Bv1G121580 TRITD5Bv1G206580 TRITD1Bv1G139830 TRITD7Bv1G003850 TRITD5Bv1G218790 TRITD7Av1G018130 TRITD2Bv1G149430
TRITD2Bv1G120760 TRITD5Av1G138330

Fumarase (2):
TRITD4Av1G073590, TRITD4Bv1G103960

Mitochondrial NAD-dependent malate dehydrogenase (1):
TRITD1Av1G219760

Mitochondrial NAD-dependent malic enzyme (3):
TRITD1Av1G112110 TRITD1Bv1G112390 TRITD2Bv1G106040

MapMan bin: Cellular respiration > tricarboxylic acid cycle
Identifier: 2.3
Parent bin: Cellular respiration
Child terms with annotated genes: Cellular respiration > tricarboxylic acid cycle > citrate synthase (2); Cellular respiration > tricarboxylic acid cycle > aconitase (8); Cellular respiration > tricarboxylic acid cycle > isocitrate dehydrogenase heterodimer (8); Cellular respiration > tricarboxylic acid cycle > 2-oxoglutarate dehydrogenase complex (11); Cellular respiration > tricarboxylic acid cycle > succinyl-CoA ligase heterodimer (4); Cellular respiration > tricarboxylic acid cycle > succinate dehydrogenase complex (27); Cellular respiration > tricarboxylic acid cycle > fumarase (2); Cellular respiration > tricarboxylic acid cycle > mitochondrial NAD-dependent malate dehydrogenase (1); Cellular respiration > tricarboxylic acid cycle > mitochondrial NAD-dependent malic enzyme (3)
